A KEGG organism pathway
Organism: Prunus avium (sweet cherry) (Eukaryotes > Plants > Eudicots > Rose family)
Projected from a reference pathway through KEGG orthologs, so not all of it need apply to this organism.

Reactions
* L-Selenocysteine => L-Alanine + Hydrogen selenide. L-Selenocysteine + Reduced acceptor <=> Hydrogen selenide + L-Alanine + Acceptor (R03599, EC 4.4.1.16). Catalysed by cysteine desulfurase / selenocysteine lyase: 110744714, 110764864.
* Selenate => Adenylyl selenate. ATP + Selenate <=> Diphosphate + Adenylyl selenate (R04929, EC 2.7.7.4). Catalysed by 3'-phosphoadenosine 5'-phosphosulfate synthase: APS1 (110760976), 110771094.
* L-Selenocystathionine => Selenohomocysteine. L-Selenocystathionine + H2O <=> Selenohomocysteine + Ammonia + Pyruvate (R04941, EC 4.4.1.13). Catalysed by cysteine-S-conjugate beta-lyase: CBL (110770046).
* Selenohomocysteine => L-Selenomethionine. Selenohomocysteine + 5-Methyltetrahydropteroyltri-L-glutamate <=> L-Selenomethionine + Tetrahydropteroyltri-L-glutamate (R09365, EC 2.1.1.14). Catalysed by 5-methyltetrahydropteroyltriglutamate--homocysteine methyltransferase: 110766236, 110774410.
* L-Selenomethionine => Methaneselenol. L-Selenomethionine + H2O <=> Methaneselenol + Ammonia + 2-Oxobutanoate (R04770, EC 4.4.1.11). Catalysed by methionine-gamma-lyase: MGL (110758899).
* L-Selenomethionine <=> Se-Methylselenomethionine. S-Adenosyl-L-methionine + L-Selenomethionine <=> S-Adenosyl-L-homocysteine + Se-Methylselenomethionine (R04772, EC 2.1.1.12). Catalysed by methionine S-methyltransferase: MMT (110765687).
* L-Selenomethionine => Selenomethionyl-tRNA(Met). ATP + L-Selenomethionine + tRNA(Met) <=> AMP + Diphosphate + Selenomethionyl-tRNA(Met) (R04773, EC 6.1.1.10). Catalysed by methionyl-tRNA synthetase: 110750636, OVA1 (110756607), 110756989, 110765840.
* Selenite => Hydrogen selenide. Hydrogen selenide + 3 NADP+ + 3 H2O <=> Selenite + 3 NADPH + 5 H+ (R03596, EC 1.8.1.9). Catalysed by thioredoxin reductase (NADPH): 110748893, NTRC (110767219).
* Methylselenic acid => Methaneselenol. 2 NADPH + 2 H+ + Methylselenic acid <=> 2 NADP+ + 2 H2O + Methaneselenol (R09372, EC 1.8.1.9). Catalysed by thioredoxin reductase (NADPH): 110748893, NTRC.

Name of this pathway: Selenocompound metabolism - Prunus avium (sweet cherry)
KEGG pathway pavi00450
Class: Metabolism > Metabolism of other amino acids
